# ABC transporters - Cupriavidus nantongensis
KEGG pathway cnan02010
Organism: Cupriavidus nantongensis (Prokaryotes > Bacteria > Betaproteobacteria > Cupriavidus)
The steps and any description are KEGG's general ones. This genome's genes are matched to them by orthology.
Class: Environmental Information Processing > Membrane transport

[Interactions and regulation (reference wiring, genes placed by orthology)]
- Sulfate/Thiosulfate is linked to the complex of A2G96_14645 [cysA] + cysW + A2G96_14655 [cysU] (relation type not given).
- Orthophosphate is linked to the complex of A2G96_15590 [pstB] + pstA + pstC + A2G96_15605 [pstS] (relation type not given).
- Tungstate is linked to the complex of A2G96_19285 [tupC] + A2G96_19280 [tupB] + A2G96_06105 [tupA] (relation type not given).
- Nitrate/Nitrite/Cyanate is linked to the complex of A2G96_02915 [nrtC] + A2G96_02920 [nrtB] + A2G96_02925 [nrtA] (relation type not given).
- Orthophosphoric monoester is linked to the complex of A2G96_26230 [phnC]/A2G96_13590 [phnC] + A2G96_26240 [phnE] + A2G96_26235 [phnD]/A2G96_13595 [phnD] (relation type not given).
- Taurine is linked to the complex of A2G96_27770 [tauB] + A2G96_27775 [tauC] + A2G96_27765 [tauA] (relation type not given).
- Alkanesulfonate is linked to the complex of A2G96_24700 [ssuB] group (A2G96_24700 [ssuB], A2G96_29270 [ssuB], A2G96_29310 [ssuB], A2G96_14670 [ssuB], A2G96_15350 [ssuB]) + A2G96_24705 [ssuC] group (A2G96_24705 [ssuC], A2G96_29265 [ssuC], A2G96_29300 [ssuC], A2G96_29305 [ssuC], A2G96_14675 [ssuC], A2G96_15345 [ssuC]) + A2G96_22655 [ssuA] group (A2G96_22655 [ssuA], A2G96_24710 [ssuA], A2G96_27760 [ssuA], A2G96_29275 [ssuA], A2G96_29295 [ssuA], A2G96_14685 [ssuA], A2G96_15355 [ssuA]) (relation type not given).
- L-Glutamate/L-Aspartate is linked to the complex of A2G96_03545 [gltL] + A2G96_03535 [gltJ] + A2G96_03540 [gltK] + A2G96_03175 [gltI]/A2G96_03530 [gltI]/A2G96_04985 [gltI] (relation type not given).
- Fe3+ is linked to the complex of A2G96_24255 [afuC]/A2G96_31615 [afuC]/A2G96_04945 [afuC] + A2G96_24250 [afuB]/A2G96_31620 [afuB]/A2G96_04940 [afuB] + A2G96_24260 [afuA] group (A2G96_24260 [afuA], A2G96_31625 [afuA], A2G96_01090 [afuA], A2G96_04930 [afuA]) (relation type not given).
- Molybdate is linked to the complex of A2G96_04430 [modC] + A2G96_04435 [modB] + A2G96_23385 [modA]/A2G96_04440 [modA] (relation type not given).
- L-Cystine is linked to the complex of A2G96_04995 [tcyB] + A2G96_04990 [tcyA] (relation type not given).
- Betaine/Choline/L-Proline is linked to the complex of A2G96_05470 [opuA] + A2G96_05455 [opuBD]/A2G96_05465 [opuBD] + A2G96_05460 [opuC]/A2G96_11020 [opuC] (relation type not given).
- L-Valine/L-Leucine/L-Isoleucine is linked to the complex of livF group (livF, A2G96_16675 [livF], A2G96_18985 [livF], A2G96_25805 [livF], A2G96_30470 [livF], A2G96_00680 [livF], A2G96_00725 [livF], A2G96_02545 [livF], A2G96_10170 [livF], A2G96_10775 [livF], A2G96_14735 [livF]) + livG group (livG, A2G96_16680 [livG], A2G96_00685 [livG], A2G96_18990 [livG], A2G96_25800 [livG], A2G96_30475 [livG], A2G96_00730 [livG], A2G96_02525 [livG], A2G96_10165 [livG], A2G96_10770 [livG], A2G96_14740 [livG]) + livM group (livM, A2G96_16680 [livG], A2G96_18995 [livM], A2G96_25795 [livM], A2G96_28320 [livM], A2G96_00685 [livG], A2G96_00710 [livM], A2G96_02535 [livM], A2G96_10160 [livM], A2G96_10765 [livM], A2G96_14725 [livM]) + A2G96_16360 [livH] group (A2G96_16360 [livH], A2G96_16685 [livH], A2G96_19000 [livH], A2G96_25790 [livH], A2G96_28315 [livH], A2G96_30465 [livH], A2G96_00690 [livH], A2G96_00715 [livH], A2G96_02530 [livH], A2G96_10155 [livH], A2G96_10760 [livH], A2G96_14730 [livH]) + A2G96_16365 [livK] group (A2G96_16365 [livK], A2G96_16690 [livK], A2G96_18755 [livK], A2G96_19005 [livK], A2G96_25785 [livK], A2G96_28335 [livK], A2G96_30210 [livK], A2G96_30480 [livK], A2G96_00570 [livK], A2G96_00695 [livK], A2G96_00720 [livK], A2G96_02540 [livK], A2G96_04045 [livK], A2G96_06225 [livK], A2G96_10150 [livK], A2G96_10755 [livK], A2G96_14745 [livK]) (relation type not given).
- D-Methionine is linked to the complex of A2G96_05160 [metN] + A2G96_05165 [metI] + A2G96_29350 [metQ]/A2G96_05170 [metQ]/A2G96_14250 [metQ] (relation type not given).
- Urea is linked to the complex of A2G96_31435 [urtE]/A2G96_06410 [urtE] + A2G96_31440 [urtD]/A2G96_06405 [urtD] + A2G96_31445 [urtC]/A2G96_06400 [urtC] + A2G96_31450 [urtB]/A2G96_06395 [urtB] + A2G96_31455 [urtA]/A2G96_06390 [urtA] (relation type not given).
- Glutathione is linked to the complex of A2G96_14155 [gsiA] + A2G96_14140 [gsiD] + A2G96_14145 [gsiC] + A2G96_14150 [gsiB] (relation type not given).
- Phospholipid is linked to the complex of A2G96_20975 [mlaF]/A2G96_01750 [mlaF] + A2G96_20970 [mlaE]/A2G96_01755 [mlaE] + A2G96_20955 [mlaC]/A2G96_29065 [mlaC] + A2G96_20965 [mlaD]/A2G96_01745 [mlaD] + A2G96_20950 [mlaB] (relation type not given).
- Adenosine/Inosine/Uridine is linked to the complex of A2G96_05430 [bmpA] + A2G96_05435 [nupC] + A2G96_05445 [nupA] + A2G96_05440 [nupB] (relation type not given).
- sn-Glycerol 3-phosphate is linked to the complex of A2G96_15075 [ugpC] + A2G96_15080 [ugpE] + A2G96_15085 [ugpA] + A2G96_15090 [ugpB] (relation type not given).
- Glycerol is linked to the complex of A2G96_15760 [glpS] + A2G96_15745 [glpQ] + A2G96_15750 [glpP] + A2G96_15735 [glpV] + A2G96_15755 [glpT] (relation type not given).

[Genes]
- A2G96_14695: ABC transporter permease [K23163]
- A2G96_14655: sulfate ABC transporter permease subunit CysT [K02046]
- cysW (A2G96_14650): sulfate/thiosulfate transporter permease subunit [K02047]
- A2G96_14645: sulfate ABC transporter ATP-binding protein [K02045; EC 7.3.2.3]
- A2G96_06105: tungsten ABC transporter substrate-binding protein [K05772]
- A2G96_19280: ABC transporter permease [K05773]
- A2G96_19285: ABC transporter ATP-binding protein [K06857; EC 7.3.2.6]
- A2G96_02925: nitrate transporter [K15576]
- A2G96_02920: nitrate ABC transporter, permease protein [K15577]
- A2G96_02915: nitrate ABC transporter ATP-binding protein [K15578; EC 7.3.2.4]
- A2G96_27765: taurine ABC transporter substrate-binding protein [K15551]
- A2G96_27775: taurine ABC transporter permease [K15552]
- A2G96_27770: nitrate ABC transporter ATP-binding protein [K10831; EC 7.6.2.7]
- A2G96_22655: sulfonate ABC transporter substrate-binding protein [K15553]
- A2G96_24710: ABC transporter substrate-binding protein [K15553]
- A2G96_27760: sulfonate ABC transporter substrate-binding protein [K15553]
- A2G96_29275: nitrate ABC transporter substrate-binding protein [K15553]
- A2G96_29295: nitrate ABC transporter substrate-binding protein [K15553]
- A2G96_14685: ABC transporter substrate-binding protein [K15553]
- A2G96_15355: ABC transporter substrate-binding protein [K15553]
- A2G96_24705: sulfonate ABC transporter permease [K15554]
- A2G96_29265: ABC transporter permease [K15554]
- A2G96_29300: sulfonate ABC transporter [K15554]
- A2G96_29305: taurine ABC transporter permease [K15554]
- A2G96_14675: ABC transporter permease [K15554]
- A2G96_15345: ABC transporter permease [K15554]
- A2G96_24700: ABC transporter [K15555; EC 7.6.2.14]
- A2G96_29270: sulfonate ABC transporter ATP-binding protein [K15555; EC 7.6.2.14]
- A2G96_29310: sulfonate ABC transporter ATP-binding protein [K15555; EC 7.6.2.14]
- A2G96_14670: aliphatic sulfonate ABC transporter ATP-binding protein [K15555; EC 7.6.2.14]
- A2G96_15350: mannosyltransferase [K15555; EC 7.6.2.14]
- A2G96_23385: molybdenum ABC transporter substrate-binding protein [K02020]
- A2G96_04440: molybdate ABC transporter substrate-binding protein [K02020]
- A2G96_04435: molybdenum ABC transporter permease subunit [K02018]
- A2G96_04430: ABC transporter ATP-binding protein [K02017; EC 7.3.2.5]
- A2G96_24260: putative 2-aminoethylphosphonate ABC transporter substrate-binding protein [K02012]
- A2G96_31625: putative 2-aminoethylphosphonate ABC transporter substrate-binding protein [K02012]
- A2G96_01090: iron ABC transporter substrate-binding protein [K02012]
- A2G96_04930: Fe(3+) ABC transporter substrate-binding protein [K02012]
- A2G96_24250: phosphonate ABC transporter permease [K02011]
- A2G96_31620: phosphonate ABC transporter permease [K02011]
- A2G96_04940: iron ABC transporter permease [K02011]
- A2G96_24255: amino acid ABC transporter substrate-binding protein [K02010; EC 7.2.2.7]
- A2G96_31615: sulfate ABC transporter ATP-binding protein [K02010; EC 7.2.2.7]
- A2G96_04945: ABC transporter ATP-binding protein [K02010; EC 7.2.2.7]
- A2G96_05460: glycine/betaine ABC transporter substrate-binding protein [K05845]
- A2G96_11020: ABC transporter permease [K05845]
- A2G96_05455: glycine/betaine ABC transporter permease [K05846]
- A2G96_05465: choline ABC transporter permease [K05846]
- A2G96_05470: glycine/betaine ABC transporter ATP-binding protein [K05847; EC 7.6.2.9]
- A2G96_20955: hypothetical protein [K07323]
- A2G96_29065: ABC transporter [K07323]
- A2G96_20965: outer membrane lipid asymmetry maintenance protein MlaD [K02067]
- A2G96_01745: ABC transporter permease [K02067]
- A2G96_20970: ABC transporter permease [K02066]
- A2G96_01755: ABC transporter permease [K02066]
- A2G96_20950: toluene tolerance protein [K07122]
- A2G96_20975: ABC transporter ATP-binding protein [K02065]
- A2G96_01750: ABC transporter ATP-binding protein [K02065]
- A2G96_05430: BMP family ABC transporter substrate-binding protein [K07335]
- A2G96_05440: sugar ABC transporter permease [K23535]
- A2G96_05435: ABC transporter permease [K23536]
- A2G96_05445: ABC transporter [K23537]
- A2G96_15735: ABC transporter substrate-binding protein [K17321]
- A2G96_15750: ABC transporter permease [K17322]
- A2G96_15745: sugar ABC transporter permease [K17323]
- A2G96_15760: ABC transporter [K17324]
- A2G96_15755: ABC transporter ATP-binding protein [K17325]
- A2G96_15090: glycerol-3-phosphate ABC transporter substrate-binding protein [K05813]
- A2G96_15085: glycerol-3-phosphate transporter permease [K05814]
- A2G96_15080: glycerol-3-phosphate transporter [K05815]
- A2G96_15075: glycerol-3-phosphate ABC transporter ATP-binding protein [K05816; EC 7.6.2.10]
- A2G96_15605: phosphate ABC transporter substrate-binding protein [K02040]
- pstC (A2G96_15600): phosphate transporter permease subunit PstC [K02037]
- pstA (A2G96_15595): phosphate transporter permease subunit PtsA [K02038]
- A2G96_15590: phosphate ABC transporter ATP-binding protein [K02036; EC 7.3.2.1]
- A2G96_26235: phosphonate ABC transporter substrate-binding protein [K02044]
- A2G96_13595: phosphonate ABC transporter substrate-binding protein [K02044]
- A2G96_26240: phosphonate ABC transporter, permease protein PhnE [K02042]
- A2G96_26230: phosphonate ABC transporter ATP-binding protein [K02041; EC 7.3.2.2]
- A2G96_13590: phosphonate ABC transporter ATP-binding protein [K02041; EC 7.3.2.2]
- A2G96_03175: ABC transporter [K10001]
- A2G96_03530: ABC transporter [K10001]
- A2G96_04985: ABC transporter [K10001]
- A2G96_03540: amino acid ABC transporter permease [K10002]
- A2G96_03535: amino acid ABC transporter permease [K10003]
- A2G96_03545: amino acid ABC transporter ATP-binding protein [K10004; EC 7.4.2.1]
- A2G96_04990: cysteine ABC transporter substrate-binding protein [K02424]
- A2G96_04995: ABC transporter permease [K10009]
- A2G96_16365: leucine ABC transporter subunit substrate-binding protein LivK [K01999]
- A2G96_16690: amino acid-binding protein [K01999]
- A2G96_18755: branched-chain amino acid ABC transporter substrate-binding protein [K01999]
- A2G96_19005: branched chain amino acid ABC transporter substrate-binding protein [K01999]
- A2G96_25785: branched-chain amino acid ABC transporter substrate-binding protein [K01999]
- A2G96_28335: ethanolamine utilization protein EutJ [K01999]
- A2G96_30210: ABC transporter permease [K01999]
- A2G96_30480: ABC transporter substrate-binding protein [K01999]
- A2G96_00570: branched chain amino acid ABC transporter substrate-binding protein [K01999]
- A2G96_00695: branched-chain amino acid ABC transporter substrate-binding protein [K01999]
- A2G96_00720: ABC transporter permease [K01999]
- A2G96_02540: ABC transporter permease [K01999]
- A2G96_04045: branched-chain amino acid ABC transporter substrate-binding protein [K01999]
- A2G96_06225: ABC transporter permease [K01999]
- A2G96_10150: ABC transporter permease [K01999]
- A2G96_10755: branched-chain amino acid ABC transporter substrate-binding protein [K01999]
- A2G96_14745: ABC transporter permease [K01999]
- A2G96_16360: branched-chain amino acid transporter permease subunit LivH [K01997]
- A2G96_16685: branched-chain amino acid ABC transporter permease [K01997]
- A2G96_19000: ABC transporter permease [K01997]
- A2G96_25790: ABC transporter permease [K01997]
- A2G96_28315: ABC transporter permease [K01997]
- A2G96_30465: ABC transporter permease [K01997]
- A2G96_00690: ABC transporter permease [K01997]
- A2G96_00715: ABC transporter permease [K01997]
- A2G96_02530: ABC transporter permease [K01997]
- A2G96_10155: ABC transporter permease [K01997]
- A2G96_10760: ABC transporter permease [K01997]
- A2G96_14730: ABC transporter permease [K01997]
- livM (A2G96_16355): branched-chain amino acid ABC transporter permease [K01998]
- A2G96_16680: branched-chain amino acid ABC transporter permease [K01995, K01998]
- A2G96_18995: ABC transporter ATP-binding protein [K01998]
- A2G96_25795: ABC transporter permease [K01998]
- A2G96_28320: ABC transporter permease [K01998]
- A2G96_00685: hypothetical protein [K01995, K01998]
- A2G96_00710: ABC transporter permease [K01998]
- A2G96_02535: ABC transporter permease [K01998]
- A2G96_10160: ABC transporter permease [K01998]
- A2G96_10765: ABC transporter permease [K01998]
- A2G96_14725: ABC transporter permease [K01998]
- livG (A2G96_16350): ABC transporter ATP-binding protein [K01995]
- A2G96_18990: ABC transporter ATP-binding protein [K01995]
- A2G96_25800: ABC transporter ATP-binding protein [K01995]
- livG (A2G96_28325): ABC transporter ATP-binding protein [K01995]
- A2G96_30475: ABC transporter ATP-binding protein [K01995]
- A2G96_00730: ABC transporter ATP-binding protein [K01995]
- A2G96_02525: ABC transporter ATP-binding protein [K01995]
- A2G96_10165: ABC transporter ATP-binding protein [K01995]
- A2G96_10770: ABC transporter ATP-binding protein [K01995]
- A2G96_14740: ABC transporter ATP-binding protein [K01995]
- livF (A2G96_16345): ABC transporter ATP-binding protein [K01996]
- A2G96_16675: ABC transporter ATP-binding protein [K01996]
- A2G96_18985: ABC transporter ATP-binding protein [K01996]
- A2G96_25805: ABC transporter ATP-binding protein [K01996]
- livF (A2G96_28330): ABC transporter ATP-binding protein [K01996]
- A2G96_30470: ABC transporter ATP-binding protein [K01996]
- A2G96_00680: ABC transporter ATP-binding protein [K01996]
- A2G96_00725: ABC transporter ATP-binding protein [K01996]
- A2G96_02545: ABC transporter ATP-binding protein [K01996]
- A2G96_10170: ABC transporter ATP-binding protein [K01996]
- A2G96_10775: ABC transporter ATP-binding protein [K01996]
- A2G96_14735: ABC transporter ATP-binding protein [K01996]
- A2G96_29350: hypothetical protein [K02073]
- A2G96_05170: metal ABC transporter substrate-binding protein [K02073]
- A2G96_14250: metal ABC transporter substrate-binding protein [K02073]
- A2G96_05165: DL-methionine transporter permease subunit [K02072]
- A2G96_05160: phosphate ABC transporter ATP-binding protein [K02071]
- A2G96_31455: urea ABC transporter substrate-binding protein [K11959]
- A2G96_06390: urea ABC transporter substrate-binding protein [K11959]
- A2G96_31450: urea ABC transporter permease subunit UrtB [K11960]
- A2G96_06395: urea ABC transporter permease subunit UrtB [K11960]
- A2G96_31445: urea ABC transporter permease subunit UrtC [K11961]
- A2G96_06400: urea ABC transporter permease subunit UrtC [K11961]
- A2G96_31440: ABC transporter ATP-binding protein [K11962]
- A2G96_06405: ABC transporter ATP-binding protein [K11962]
- A2G96_31435: ABC transporter ATP-binding protein [K11963]
- A2G96_06410: ABC transporter ATP-binding protein [K11963]
- A2G96_14150: glutathione ABC transporter substrate-binding protein [K13889]
- A2G96_14145: glutathione ABC transporter permease [K13890]
- A2G96_14140: glutathione ABC transporter permease [K13891]
- A2G96_14155: glutathione ABC transporter ATP-binding protein [K13892]
- A2G96_15510: peptide ABC transporter substrate-binding protein [K13893]
